KEGG_PROTEIN_TRANSPORT_PROTEIN_SFT1
Populus trichocarpa, PlantGSEA

protein transport protein SFT1

Genes (1):
- Potri.005G159600
